UMP biosynthesis via de novo pathway in Sphingomonas hengshuiensis

Class: Pyrimidine metabolism. Proteins placed by automatic annotation (unreviewed entries).

Sub-pathway: (S)-dihydroorotate from bicarbonate
Step 1 of 3: carbamoyl-phosphate synthase (glutamine-hydrolyzing) (EC 6.3.5.5); glutaminase (EC 3.5.1.2). Genes: carA (TS85_06450, A0A7U4J757)
  hydrogencarbonate + L-glutamine + 2 ATP + H2O = carbamoyl phosphate + L-glutamate + 2 ADP + phosphate + 2 H(+) [RHEA:18633]
  L-glutamine + H2O = L-glutamate + NH4(+) [RHEA:15889]
Step 1 of 3: carbamoyl-phosphate synthase (glutamine-hydrolyzing) (EC 6.3.5.5); carbamoyl-phosphate synthase (ammonia) (EC 6.3.4.16). Genes: carB (TS85_06465, A0A7U4J755)
  hydrogencarbonate + L-glutamine + 2 ATP + H2O = carbamoyl phosphate + L-glutamate + 2 ADP + phosphate + 2 H(+) [RHEA:18633]
  hydrogencarbonate + NH4(+) + 2 ATP = carbamoyl phosphate + 2 ADP + phosphate + 2 H(+) [RHEA:18029]
Step 2 of 3: aspartate carbamoyltransferase (EC 2.1.3.2). Genes: pyrB (TS85_11850, A0A7U4LFI8)
  carbamoyl phosphate + L-aspartate = N-carbamoyl-L-aspartate + phosphate + H(+) [RHEA:20013]

Sub-pathway: orotate from (S)-dihydroorotate (quinone route)
Step 1 of 1: dihydroorotate dehydrogenase (quinone) (EC 1.3.5.2). Genes: pyrD (TS85_01180, A0A7U5CUY6)
  (S)-dihydroorotate + a quinone = orotate + a quinol [RHEA:30187]

Sub-pathway: UMP from orotate
Step 1 of 2: orotate phosphoribosyltransferase (EC 2.4.2.10). Genes: pyrE (TS85_16830, A0A7U4JA83)
  orotidine 5'-phosphate + diphosphate = orotate + 5-phospho-alpha-D-ribose 1-diphosphate [RHEA:10380]
Step 2 of 2: orotidine-5'-phosphate decarboxylase (EC 4.1.1.23). Genes: pyrF (TS85_06945, A0A7U4J7B3)
  orotidine 5'-phosphate + H(+) = UMP + CO2 [RHEA:11596]
